Organism: Dictyostelium discoideum

Inferred computationally, by protein orthology, from the curated human pathway; names of forms and residue numbers follow that pathway's proteins.

Steps, following the curated links (steps without a link are placed after those that make their inputs):

Step 1. 21S pre-rRNA is nucleolytically processed at site E (site2a) to yield 18SE pre-rRNA
Reaction: 21S pre-rRNA:SSU processome => 18SE pre-rRNA:SSU processome
Compartment: nucleoplasm
Enzyme or catalyst: EXOSC10:C1D:MPHOSPH6:SKIV2L2:Exosome, 3'-5'-RNA exonuclease activity (active unit: exosc10) (EC 3.1.13)
Activated by: SKIV2L2 (DDB_G0275633) | EXOSC5 (DDB_G0284053) | exosc10
Where:
  21S pre-rRNA:SSU processome = complex of Ghost homologue of 21S pre-rRNA, SSU Processome
  SSU Processome = complex of NOC4L (DDB_G0275403), NOP14, FCF1, DIEXF (DDB_G0289235), RPS6, U3 snoRNP, utp11, DHX37, WDR46, EMG1, KRR1, Ghost homologue of DDX49, UTPB complex, UTPC complex, UTP20, RPS2(2-293), DDX52, utp14, BMS1:RCL1, RPS9, DDX47, RPS14, RPS7, MPP10 complex, UTPA complex, Ghost homologue of UTP3, PDCD11 (DDB_G0290181), wdsof1, Ghost homologue of NOL11
  U3 snoRNP = complex of NOP56, NOP58, RRP9 (DDB_G0293412), FBL, Ghost homologue of U3 snoRNA, SNU13 (DDB_G0282243)
  UTPB complex = complex of PWP2, WDR36, UTP6, utp13, UTP18, WDR3
  UTPC complex = complex of NOL6, RRP7A (DDB_G0269830), RRP36 (DDB_G0278751)
  BMS1:RCL1 = complex of RCL1, bms1l
  MPP10 complex = complex of IMP4, IMP3, mpp10
  UTPA complex = complex of WDR75, HEATR1, UTP15, Ghost homologue of CIRH1A, utp5
  18SE pre-rRNA:SSU processome = complex of Ghost homologue of 18SE pre-rRNA, SSU Processome
  EXOSC10:C1D:MPHOSPH6:SKIV2L2:Exosome = complex of Exosome core complex, SKIV2L2 (DDB_G0275633), EXOSC10:C1D:MPHOSPH6
  Exosome core complex = complex of EXOSC4 (DDB_G0291328), EXOSC2 (DDB_G0291310), EXOSC8 (DDB_G0292692)(2-276), EXOSC6 (DDB_G0271396), EXOSC7, EXOSC9 (DDB_G0271100), EXOSC5 (DDB_G0284053), EXOSC3, EXOSC1 (DDB_G0285377)
  EXOSC10:C1D:MPHOSPH6 = complex of Ghost homologue of C1D, MPHOSPH6 (DDB_G0277279), exosc10
PMID: 23482395, 23439679, 20805244
Followed by: step 2

Step 2. 18SE pre-rRNA in pre-40S particles is nucleolytically processed during translocation from the nucleus to the cytosol
Reaction: RIOK3 (rio1) [cytosol] + 18SE pre-40S particle [nucleoplasm] => RIOK3 (rio1) [cytosol] + LTV1 [cytosol] + NOB1 (DDB_G0279821) [cytosol] + TSR1 [cytosol] + PNO1 [cytosol] + BYSL [cytosol] + CSNK1E (cak1-1) [cytosol] + RIOK1 (rio1) [cytosol] + CSNK1D (cak1-1) [cytosol] + 40S ribosomal complex [cytosol] + RIOK2 (rio2) [cytosol]
Enzyme or catalyst: NOB1 (DDB_G0279821) [cytosol], RNA endonuclease activity
Activated by: CSNK1D (cak1-1) [cytosol] | WBSCR22 (DDB_G0269722) [nucleoplasm] | CSNK1E (cak1-1) [cytosol]
Where:
  18SE pre-40S particle = complex of RPS24, CSNK1E (cak1-1), RPS11, Ghost homologue of RPP38, RPS6, drpp21, Homologues of FAU, PNO1, drpp40, rps4, RPS23, LTV1, CSNK1D (cak1-1), RPS17, RPS26, RPS21, RIOK2 (rio2), drpp30, RPS15A, RPS20, RPS25, Ghost homologue of 18SE pre-rRNA, RPS2(2-293), RPS19, Homologues of RPS27A(77-156), NOB1 (DDB_G0279821), RPS5, RPS9, RPS16, RPS3, RIOK1 (rio1), RPS15, RPSA, RPS27, BYSL, Ghost homologue of RPP14, RPS13, RPS14, RPS3A, RPS7, RPS28, drpp25, RPS10, RPS12, RPS18, RPS8, TSR1, RPS29
  Homologues of FAU = any of nedd8l2(1-74), FAU (DDB_G0282441), nedd8l1(1-74)
  Homologues of RPS27A(77-156) = any of ubqD(77-156), ubqF(77-156), ubqG(77-156), ubqI(77-156), ubqH(77-156), ubqJ(77-156), ubqB(77-156)
  40S ribosomal complex = complex of RPS18, RPS9, RPS10, RPS29, RPS3, Ghost homologue of 18S rRNA, RPS27, Homologues of RPS27A(77-156), RPS13, RPS2(1-293), RPS14, RPS24, RPSA, RPS6, RPS15, rps4, RPS8, RPS19, RPS21, RPS25, Homologues of FAU, RPS5, RPS12, RPS20, RPS23, RPS28, RPS26, RPS3A, RPS11, RPS15A, RPS16, RPS7, RPS17
PMID: 23482395, 21097556, 24424021, 19801658, 22072790, 20805244, 19564402, 16037817, 25525153

Step 3. 47S pre-rRNA is nucleolytically processed at A' (01,A1), site A0, and site 02 (site 6) to yield 45S pre-rRNA
Reaction: 47S pre-rRNA:SSU processome => 45S pre-rRNA:SSU processome
Compartment: nucleoplasm
Enzyme or catalyst: XRN2, 5'-3' RNA exonuclease activity (EC 3.1.13)
Activated by: UTPA complex | UTP18 | SKIV2L2 (DDB_G0275633) | NCL (DDB_G0290307) | UTPC complex
Where:
  47S pre-rRNA:SSU processome = complex of SSU Processome, Ghost homologue of nascent pre-rRNA transcript
  45S pre-rRNA:SSU processome = complex of SSU Processome, Ghost homologue of 45S pre-rRNA
PMID: 24550520, 2388630, 20056613, 11922599, 21036871, 20038530, 12068309, 19332556, 23439679, 22916032, 9482744

Step 4. 32S pre-rRNA is nucleolytically processed at site 4 (4a) to yield 12S pre-rRNA and 28S rRNA
Reaction: 32S pre-rRNA:Rix1:LAS1L:NOL9:SENP3 => 28S rRNA:12S pre-rRNA:Rix1:LAS1L:NOL9:SENP3:PeBoW
Compartment: nucleoplasm
Activated by: GNL3:EBNA1BP2:DDX21:PES1 | PeBoW complex | NOL9 | LAS1L (DDB_G0272176)
Where:
  32S pre-rRNA:Rix1:LAS1L:NOL9:SENP3 = complex of PeBoW complex, Ghost homologue of 32S pre-rRNA, Homologues of SENP3, NOL9, Rix1 complex, LAS1L (DDB_G0272176)
  PeBoW complex = complex of BOP1 (DDB_G0281839), PES1 (DDB_G0289415), WDR12
  Homologues of SENP3 = any of SENP3 (DDB_G0292290), senp8(1-574)
  Rix1 complex = complex of WDR18, TEX10 (DDB_G0270828), PELP1 (DDB_G0279809)
  28S rRNA:12S pre-rRNA:Rix1:LAS1L:NOL9:SENP3:PeBoW = complex of Ghost homologue of 28S rRNA, Ghost homologue of 12S pre-rRNA, Homologues of SENP3, NOL9, Rix1 complex, LAS1L (DDB_G0272176)
  GNL3:EBNA1BP2:DDX21:PES1 = complex of EBNA1BP2 (DDB_G0284817), Ghost homologue of DDX21, GNL3, PES1 (DDB_G0289415)
PMID: 16043514, 17189298, 16738141, 17353269, 22190735, 19106111, 21063389

Participating genes (117): DDB_G0269722, DDB_G0269830, DDB_G0270828, DDB_G0271100, DDB_G0271396, DDB_G0272176, DDB_G0275403, DDB_G0275633, DDB_G0277279, DDB_G0278751, DDB_G0279809, DDB_G0279821, DDB_G0281839, DDB_G0282243, DDB_G0282441, DDB_G0284053, DDB_G0284817, DDB_G0285377, DDB_G0289235, DDB_G0289415, DDB_G0290181, DDB_G0290307, DDB_G0291310, DDB_G0291328, DDB_G0292290, DDB_G0292692, DDB_G0293412, bms1l, bysl, cak1-1, ddx47, ddx52, dhx37, drpp21, drpp25, drpp30, drpp40, emg1, exosc10, exosc3, exosc7, fbl, fcf1, gnl3, heatr1, imp3, imp4, krr1, ltv1, mpp10, nedd8l1, nedd8l2, nol6, nol9, nop14, nop56, nop58, pno1, pwp2, rcl1, rio1, rio2, rps10, rps11, rps12, rps13, rps14, rps15, rps15a, rps16, rps17, rps18, rps19, rps2, rps20, rps21, rps23, rps24, rps25, rps26, rps27, rps28, rps29, rps3, rps3a, rps4, rps5, rps6, rps7, rps8, rps9, rpsA, senp8, tsr1, ubqB, ubqD, ubqF, ubqG, ubqH, ubqI, ubqJ, utp11, utp13, utp14, utp15, utp18, utp20, utp5, utp6, wdr12, wdr18, wdr3, wdr36, wdr46, wdr75, wdsof1, xrn2

Name of the pathway: Major pathway of rRNA processing in the nucleolus and cytosol
Reactome R-DDI-6791226; GO: rRNA processing (GO:0006364)

Parent pathway: rRNA processing in the nucleus and cytosol

PMID: 21956940, 25346433, 12150911, 23973377, 12068309, 22342225, 21318072, 23412654, 25877921, 11862453